Organism: Desulfuromonas acetoxidans DSM 684. Proteins placed by automatic annotation (unreviewed entries).

Sub-pathway: D-glyceraldehyde 3-phosphate and glycerone phosphate from D-glucose
Step 2 of 4: glucose-6-phosphate isomerase (EC 5.3.1.9). Genes: pgi (Dace_1254, Q1JYC1)
  alpha-D-glucose 6-phosphate = beta-D-fructose 6-phosphate [RHEA:11816]
Step 3 of 4: 6-phosphofructokinase (EC 2.7.1.11). Genes: pfkA (Dace_2211, Q1K0N0)
  beta-D-fructose 6-phosphate + ATP = beta-D-fructose 1,6-bisphosphate + ADP + H(+) [RHEA:16109]

Sub-pathway: D-glyceraldehyde 3-phosphate from glycerone phosphate
Step 1 of 1: triose-phosphate isomerase (EC 5.3.1.1). Genes: tpiA (Dace_1306, Q1JZ50)
  D-glyceraldehyde 3-phosphate = dihydroxyacetone phosphate [RHEA:18585]

Sub-pathway: pyruvate from D-glyceraldehyde 3-phosphate
Step 2 of 5: phosphoglycerate kinase (EC 2.7.2.3). Genes: pgk (Dace_1307, Q1JZ49)
  (2R)-3-phosphoglycerate + ATP = (2R)-3-phospho-glyceroyl phosphate + ADP [RHEA:14801]
Step 3 of 5: phosphoglycerate mutase (2,3-diphosphoglycerate-dependent) (EC 5.4.2.11); phosphoglycerate mutase (2,3-diphosphoglycerate-independent) (EC 5.4.2.12). Genes: gpmI (Dace_0430, Q1JWG7)
  (2R)-2-phosphoglycerate = (2R)-3-phosphoglycerate [RHEA:15901]
Step 4 of 5: phosphopyruvate hydratase (EC 4.2.1.11). Genes: eno (Dace_1650, Q1K122)
  (2R)-2-phosphoglycerate = phosphoenolpyruvate + H2O [RHEA:10164]
Step 5 of 5: pyruvate kinase (EC 2.7.1.40). Genes: Dace_3034 (Q1K4D5)
  pyruvate + ATP = phosphoenolpyruvate + ADP + H(+) [RHEA:18157]

Pathway: glycolysis (carbohydrate degradation) in Desulfuromonas acetoxidans DSM 684.
